Fatty acid beta-oxidation in Gossypium harknessii

Class: Lipid metabolism. Proteins placed by automatic annotation (unreviewed entries).

Member: enoyl-CoA hydratase (EC 4.2.1.17); 3-hydroxybutyryl-CoA epimerase (EC 5.1.2.3); Delta(3)-Delta(2)-enoyl-CoA isomerase (EC 5.3.3.8). Genes: Gohar_010508 (A0A7J9GSJ5)
  a (3S)-3-hydroxyacyl-CoA = a (2E)-enoyl-CoA + H2O [RHEA:16105]
  a 4-saturated-(3S)-3-hydroxyacyl-CoA = a (3E)-enoyl-CoA + H2O [RHEA:20724]
  (3S)-3-hydroxybutanoyl-CoA = (3R)-3-hydroxybutanoyl-CoA [RHEA:21760]
  a (3E)-enoyl-CoA = a 4-saturated (2E)-enoyl-CoA [RHEA:45228]
  a (3Z)-enoyl-CoA = a 4-saturated (2E)-enoyl-CoA [RHEA:45900]
Other members. Genes: Gohar_001312 (A0A7J9I3G9)
